CMP-3-deoxy-D-manno-octulosonate biosynthesis in Pantoea alhagi

Class: Nucleotide-sugar biosynthesis. Proteins placed by automatic annotation (unreviewed entries).

Sub-pathway: CMP-3-deoxy-D-manno-octulosonate from 3-deoxy-D-manno-octulosonate and CTP
Step 1 of 1: 3-deoxy-manno-octulosonate cytidylyltransferase (EC 2.7.7.38). Genes: kdsB (B1H58_00155, A0A1W6B0F8)
  3-deoxy-alpha-D-manno-oct-2-ulosonate + CTP = CMP-3-deoxy-beta-D-manno-octulosonate + diphosphate [RHEA:23448]
